Organism: Prasinoderma coloniale
Source: MapMan bin assignment (PLAZA 5.0)

Genes assigned to this bin (3):
- PRCOL_00000275
- PRCOL_00004796
- PRCOL_00006332

MapMan bin: RNA biosynthesis > transcriptional regulation > transcription factor (C3H-ZF)
Identifier: 15.5.16
Parent bin: RNA biosynthesis > transcriptional regulation
